Benzoate degradation - Metabacillus sediminilitoris
KEGG pathway msem00362
Organism: Metabacillus sediminilitoris (Prokaryotes > Bacteria > Bacilli > Metabacillus)
The steps and any description are KEGG's general ones. This genome's genes are matched to them by orthology.
Class: Metabolism > Xenobiotics biodegradation and metabolism

Reactions
* Cyclohexa-1,5-diene-1-carbonyl-CoA <=> 6-Hydroxycyclohex-1-ene-1-carbonyl-CoA. Cyclohexa-1,5-diene-1-carbonyl-CoA + H2O <=> 6-Hydroxycyclohex-1-ene-1-carbonyl-CoA (R05597, EC 4.2.1.100). Catalysed by cyclohexa-1,5-dienecarbonyl-CoA hydratase: GMB29_14650.
* Catechol => 2-Hydroxymuconate semialdehyde. Catechol + Oxygen <=> 2-Hydroxymuconate semialdehyde (R00816, EC 1.13.11.2). Catalysed by catechol 2,3-dioxygenase: GMB29_26050.
* 4-Hydroxy-2-oxopentanoate => Acetaldehyde + Pyruvate. Acetaldehyde + Pyruvate <=> 4-Hydroxy-2-oxopentanoate (R00750, EC 4.1.3.39). Catalysed by 4-hydroxy 2-oxovalerate aldolase: GMB29_13845.
* 2-Hydroxymuconate <=> gamma-Oxalocrotonate (R03966, EC 5.3.2.6). Catalysed by 4-oxalocrotonate tautomerase: GMB29_10740, GMB29_25835.
* 3-Oxoadipate => 3-Oxoadipyl-CoA. Succinyl-CoA + 3-Oxoadipate <=> Succinate + 3-Oxoadipyl-CoA (R02990, EC 2.8.3.6). Catalysed by 3-oxoadipate CoA-transferase, alpha subunit: GMB29_23535.
* 3-Oxoadipyl-CoA => Succinyl-CoA + Acetyl-CoA. Succinyl-CoA + Acetyl-CoA <=> CoA + 3-Oxoadipyl-CoA (R00829, EC 2.3.1.16). Catalysed by acetyl-CoA acyltransferase: GMB29_23170.
* 3-Hydroxypimeloyl-CoA => 3-Oxopimeloyl-CoA. 3-Hydroxypimeloyl-CoA + NAD+ <=> 3-Oxopimeloyl-CoA + NADH + H+ (R05305, EC 1.1.1.35). Catalysed by 3-hydroxyacyl-CoA dehydrogenase: GMB29_23175.
* 3-Oxopimeloyl-CoA => Glutaryl-CoA. 3-Oxopimeloyl-CoA + CoA <=> Glutaryl-CoA + Acetyl-CoA (R05586, EC 2.3.1.16). Catalysed by acetyl-CoA acyltransferase: GMB29_23170.
* Crotonoyl-CoA => (S)-3-Hydroxybutanoyl-CoA. (S)-3-Hydroxybutanoyl-CoA <=> Crotonoyl-CoA + H2O (R03026, EC 4.2.1.17). Catalysed by enoyl-CoA hydratase: GMB29_20660.
* (S)-3-Hydroxybutanoyl-CoA => Acetoacetyl-CoA. (S)-3-Hydroxybutanoyl-CoA + NADP+ <=> Acetoacetyl-CoA + NADPH + H+ (R01976, EC 1.1.1.157). Catalysed by 3-hydroxybutyryl-CoA dehydrogenase: GMB29_10445, GMB29_10615, GMB29_13420, GMB29_14615, GMB29_14620, GMB29_25775.
* Acetoacetyl-CoA => Acetyl-CoA. 2 Acetyl-CoA <=> CoA + Acetoacetyl-CoA (R00238, EC 2.3.1.16, 2.3.1.9). Catalysed by acetyl-CoA C-acetyltransferase: GMB29_10065, GMB29_10450, GMB29_10610, GMB29_12295, GMB29_21845, GMB29_23545, GMB29_25780; acetyl-CoA acyltransferase: GMB29_23170.
* 3-Hydroxybenzoate => 2,5-Dihydroxybenzoate. 3-Hydroxybenzoate + Oxygen + NADH + H+ <=> 2,5-Dihydroxybenzoate + NAD+ + H2O (R02589, EC 1.14.13.24). Catalysed by 3-hydroxybenzoate 6-monooxygenase: GMB29_01110.
* 3-Sulfocatechol => 2-Hydroxymuconate. 3-Sulfocatechol + Oxygen + H2O <=> 2-Hydroxymuconate + Sulfite (R07795, EC 1.13.11.2). Catalysed by catechol 2,3-dioxygenase: GMB29_26050.
